# Protein modification > phosphorylation > TKL protein kinase superfamily > protein kinase (LRR-II)

Organism: Cucumis sativus
Source: MapMan bin assignment (MapMan store resource 536)

Genes assigned to this bin (17):
- csav3_1g029270
- csav3_2g019780
- csav3_6g050980
- csav3_2g024780
- csav3_4g009310
- csav3_4g004550
- csav3_4g004920
- csav3_ung160230
- csav3_5g018890
- csav3_5g038840
- csav3_ung181390
- csav3_ung118960
- csav3_5g033700
- csav3_ung160210
- csav3_7g006290
- csav3_6g002890
- csav3_ung116960

Identifier: 18.4.1.2
Parent bin: Protein modification > phosphorylation > TKL protein kinase superfamily
